Organism: Streptomyces olivochromogenes. Proteins placed by automatic annotation (unreviewed entries).

Sub-pathway: L-histidine from 5-phospho-alpha-D-ribose 1-diphosphate
Step 1 of 9: ATP phosphoribosyltransferase (EC 2.4.2.17). Genes: hisG (SO3561_06693, A0A250VM35)
  1-(5-phospho-beta-D-ribosyl)-ATP + diphosphate = 5-phospho-alpha-D-ribose 1-diphosphate + ATP [RHEA:18473]
Step 2 of 9: phosphoribosyl-ATP diphosphatase (EC 3.6.1.31). Genes: hisE (SO3561_06694, A0A250VMD5)
  1-(5-phospho-beta-D-ribosyl)-ATP + H2O = 1-(5-phospho-beta-D-ribosyl)-5'-AMP + diphosphate + H(+) [RHEA:22828]
Step 3 of 9: phosphoribosyl-AMP cyclohydrolase (EC 3.5.4.19); phosphoribosyl-ATP diphosphatase (EC 3.6.1.31). Genes: hisI (SO3561_02179, A0A250V9K6)
  1-(5-phospho-beta-D-ribosyl)-5'-AMP + H2O = 1-(5-phospho-beta-D-ribosyl)-5-[(5-phospho-beta-D-ribosylamino)methylideneamino]imidazole-4-carboxamide [RHEA:20049]
  1-(5-phospho-beta-D-ribosyl)-ATP + H2O = 1-(5-phospho-beta-D-ribosyl)-5'-AMP + diphosphate + H(+) [RHEA:22828]
Step 4 of 9: 1-(5-phosphoribosyl)-5-[(5-phosphoribosylamino)methylideneamino]imidazole-4-carboxamide isomerase (EC 5.3.1.16); phosphoribosylanthranilate isomerase (EC 5.3.1.24). Genes: priA (SO3561_02185, A0A250V9K3)
  1-(5-phospho-beta-D-ribosyl)-5-[(5-phospho-beta-D-ribosylamino)methylideneamino]imidazole-4-carboxamide = 5-[(5-phospho-1-deoxy-D-ribulos-1-ylimino)methylamino]-1-(5-phospho-beta-D-ribosyl)imidazole-4-carboxamide [RHEA:15469]
  N-(5-phospho-beta-D-ribosyl)anthranilate = 1-(2-carboxyphenylamino)-1-deoxy-D-ribulose 5-phosphate [RHEA:21540]
Step 5 of 9: imidazole glycerol-phosphate synthase (EC 4.3.2.10). Genes: hisF (SO3561_02183, A0A250V9A5)
  5-[(5-phospho-1-deoxy-D-ribulos-1-ylimino)methylamino]-1-(5-phospho-beta-D-ribosyl)imidazole-4-carboxamide + L-glutamine = D-erythro-1-(imidazol-4-yl)glycerol 3-phosphate + 5-amino-1-(5-phospho-beta-D-ribosyl)imidazole-4-carboxamide + L-glutamate + H(+) [RHEA:24793]
Step 5 of 9: imidazole glycerol-phosphate synthase (EC 4.3.2.10); glutaminase (EC 3.5.1.2). Genes: hisH (SO3561_02186, A0A250V913)
  5-[(5-phospho-1-deoxy-D-ribulos-1-ylimino)methylamino]-1-(5-phospho-beta-D-ribosyl)imidazole-4-carboxamide + L-glutamine = D-erythro-1-(imidazol-4-yl)glycerol 3-phosphate + 5-amino-1-(5-phospho-beta-D-ribosyl)imidazole-4-carboxamide + L-glutamate + H(+) [RHEA:24793]
  L-glutamine + H2O = L-glutamate + NH4(+) [RHEA:15889]
Step 6 of 9: imidazoleglycerol-phosphate dehydratase (EC 4.2.1.19). Genes: hisB (SO3561_02188, A0A250V998)
  D-erythro-1-(imidazol-4-yl)glycerol 3-phosphate = 3-(imidazol-4-yl)-2-oxopropyl phosphate + H2O [RHEA:11040]
Step 7 of 9: histidinol-phosphate transaminase (EC 2.6.1.9). Genes: hisC (SO3561_02189, A0A250V9M1)
  L-histidinol phosphate + 2-oxoglutarate = 3-(imidazol-4-yl)-2-oxopropyl phosphate + L-glutamate [RHEA:23744]
Step 8 of 9: histidinol-phosphatase (EC 3.1.3.15). Genes: hisN (SO3561_02716, A0A250VAL2)
  L-histidinol phosphate + H2O = L-histidinol + phosphate [RHEA:14465]
Step 9 of 9: histidinol dehydrogenase (EC 1.1.1.23). Genes: hisD_1 (SO3561_02190, A0A250V961)
  L-histidinol + 2 NAD(+) + H2O = L-histidine + 2 NADH + 3 H(+) [RHEA:20641]

Not placed at a step:
Other members. Genes: hisD_2 (SO3561_03375, A0A250VCE9)

Pathway: L-histidine biosynthesis (amino-acid biosynthesis) in Streptomyces olivochromogenes.
